Galactose metabolism in Modestobacter caceresii

Class: Carbohydrate metabolism. Proteins placed by automatic annotation (unreviewed entries).

Member: UDP-glucose 4-epimerase (EC 5.1.3.2). Genes: IN07_09955 (A0A098Y8R8)
  UDP-alpha-D-glucose = UDP-alpha-D-galactose [RHEA:22168]
Other members. Genes: IN07_22395 (A0A098Y2P9)
